DNA replication - Littorina saxatilis
KEGG pathway lsax03030
Organism: Littorina saxatilis (Eukaryotes > Animals > other Protostomes > Mollusks)
Genes are placed on KEGG's reference pathway by orthology. The organism may not use every step.
Only part of this genome's gene assignments is listed here.
Class: Genetic Information Processing > Replication and repair

A complex network of interacting proteins and enzymes is required for DNA replication. Generally, DNA replication follows a multistep enzymatic pathway. At the DNA replication fork, a DNA helicase (DnaB or MCM complex) precedes the DNA synthetic machinery and unwinds the duplex parental DNA in cooperation with the SSB or RPA. On the leading strand, replication occurs continuously in a 5 to 3 direction, whereas on the lagging strand, DNA replication occurs discontinuously by synthesis and joining of short Okazaki fragments. In prokaryotes, the leading strand replication apparatus consists of a DNA polymerase (pol III core), a sliding clamp (beta), and a clamp loader (gamma delta complex). The DNA primase (DnaG) is needed to form RNA primers. Normally, during replication of the lagging-strand DNA template, an RNA primer is removed either by an RNase H or by the 5 to 3 exonuclease activity of DNA pol I, and the DNA ligase joins the Okazaki fragments. In eukaryotes, three DNA polymerases (alpha, delta, and epsilon) have been identified. DNA primase forms a permanent complex with DNA polymerase alpha. PCNA and RFC function as a clamp and a clamp loader. FEN 1 and RNase H1 remove the RNA from the Okazaki fragments and DNA ligase I joins the DNA.

Genes:
- 138953646: DNA replication licensing factor MCM5 [K02209; EC 5.6.2.3]
- 138945316: DNA replication licensing factor MCM7 [K02210; EC 5.6.2.3]
- 138974738: DNA replication licensing factor MCM4 [K02212; EC 5.6.2.3]
- 138946007: DNA polymerase alpha catalytic subunit-like [K02320; EC 2.7.7.7]
- 138953466: DNA polymerase alpha subunit B [K02321]
- 138973128: DNA polymerase epsilon subunit 1 [K02324; EC 2.7.7.7]
- 138953381: DNA polymerase epsilon subunit 2 [K02325; EC 2.7.7.7]
- 138948976: DNA polymerase epsilon subunit 3 [K02326; EC 2.7.7.7]
- 138971237: DNA polymerase delta subunit 1 [K02327; EC 2.7.7.7]
- 138959720: DNA polymerase delta subunit 2 [K02328]
- 138963966: DNA replication licensing factor MCM2 [K02540; EC 5.6.2.3]
- 138980309: DNA replication licensing factor MCM3 [K02541; EC 5.6.2.3]
- 138947116: DNA replication licensing factor MCM6 [K02542; EC 5.6.2.3]
- 138959166: DNA primase small subunit [K02684; EC 2.7.7.102]
- 138971410: single-strand DNA-binding protein [K03111]
- 138966610: ribonuclease HI [K03469; EC 3.1.26.4]
- 138945350: DNA polymerase delta subunit 3 [K03504]
- 138966683: DNA polymerase epsilon subunit 4 [K03506; EC 2.7.7.7]
- 138966652: flap endonuclease-1 [K04799; EC 3.1.-.-]
- 138960178: proliferating cell nuclear antigen [K04802]
- 138975486: replication protein A 70 kDa DNA-binding subunit-like [K07466]
- 138967538: replication factor A2 [K10739]
- 138981478: replication factor A3 [K10740]
- 138976024: DNA replication ATP-dependent helicase/nuclease Dna2 [K10742; EC 5.6.2.3, 3.1.-.-]
- 138981999: ribonuclease H2 subunit A [K10743; EC 3.1.26.4]
- 138945697: ribonuclease H2 subunit B [K10744]
- 138952027: ribonuclease H2 subunit C [K10745]
- 138959964: DNA ligase 1 [K10747; EC 6.5.1.1, 6.5.1.6, 6.5.1.7]
- 138980428: replication factor C subunit 1 [K10754]
